MapMan bin: RNA biosynthesis > DNA-dependent RNA polymerase (Pol) complexes
Species: Vaccinium macrocarpon
Database: MapMan bin assignment (PLAZA 5.0)
Identifier: 15.1
Parent bin: RNA biosynthesis
Child terms with annotated genes: RNA biosynthesis > DNA-dependent RNA polymerase (Pol) complexes > Pol I catalytic components (1); RNA biosynthesis > DNA-dependent RNA polymerase (Pol) complexes > Pol II catalytic components (4); RNA biosynthesis > DNA-dependent RNA polymerase (Pol) complexes > Pol III catalytic components (2); RNA biosynthesis > DNA-dependent RNA polymerase (Pol) complexes > Pol IV catalytic components (2); RNA biosynthesis > DNA-dependent RNA polymerase (Pol) complexes > Pol V catalytic components (2); RNA biosynthesis > DNA-dependent RNA polymerase (Pol) complexes > Pol I-V shared regulatory components (20)

RNA biosynthesis > DNA-dependent RNA polymerase (Pol) complexes > Pol I catalytic components (1):
vmacro20114

RNA biosynthesis > DNA-dependent RNA polymerase (Pol) complexes > Pol II catalytic components (4):
vmacro04378 vmacro12301 vmacro15903 vmacro20497

RNA biosynthesis > DNA-dependent RNA polymerase (Pol) complexes > Pol III catalytic components (2):
- vmacro01621
- vmacro12980

RNA biosynthesis > DNA-dependent RNA polymerase (Pol) complexes > Pol IV catalytic components (2):
vmacro13779, vmacro14006

RNA biosynthesis > DNA-dependent RNA polymerase (Pol) complexes > Pol V catalytic components (2):
vmacro12694 vmacro13779

RNA biosynthesis > DNA-dependent RNA polymerase (Pol) complexes > Pol I-V shared regulatory components (20):
- vmacro21146
- vmacro08408
- vmacro20776
- vmacro13583
- vmacro03592
- vmacro02010
- vmacro15189
- vmacro07932
- vmacro06714
- vmacro14563
- vmacro19519
- vmacro03011
- vmacro08407
- vmacro13676
- vmacro15951
- vmacro14731
- vmacro09451
- vmacro07817
- vmacro08613
- vmacro16529
